One subsystem of EMBL GEMs Halalkalibacillus halophilus DSM 18494, a genome-scale metabolic model of Halalkalibacillus halophilus DSM 18494: 13 reactions and 14 genes.
The model file names no subsystems; reactions are grouped by the subsystem or pathway that their identifiers have in BiGG, VMH, KEGG or MetaCyc, so a group may be only a fragment of its pathway.

1. Oxoglutarate dehydrogenase (dihydrolipoamide S-succinyltransferase), EC 2.3.1.61
   CoA + S Succinyldihydrolipoamide -> Succinyl-CoA + Dihydrolipoamide  (cytosol)

2. Succinyl-CoA synthetase (ADP-forming), EC 6.2.1.5
   ATP + CoA + Succinate <-> ADP + Phosphate + Succinyl-CoA  (cytosol)
   Genes: WP_027963173.1 and WP_027963174.1

3. Fumarase, EC 4.2.1.2
   Fumarate + H2O <-> L-Malate  (cytosol)
   Genes: WP_027963834.1

4. Malate dehydrogenase, EC 1.1.1.37
   L-Malate + NAD+ <-> H+ + NADH + Oxaloacetate  (cytosol)
   Genes: WP_027964276.1

5. Citrate synthase, EC 2.3.3.3
   Acetyl-CoA + H2O + Oxaloacetate -> Citrate + CoA + H+  (cytosol)
   Genes: WP_027963746.1 or WP_027964274.1

6. Aconitase, EC 4.2.1.3
   Citrate <-> Isocitrate  (cytosol)
   Genes: WP_027963284.1

7. Aconitase (half-reaction B, Isocitrate hydro-lyase), EC 4.2.1.3
   Cis-Aconitate + H2O <-> Isocitrate  (cytosol)
   Genes: WP_027964929.1

8. Isocitrate dehydrogenase (NADP), EC 1.1.1.42
   Isocitrate + NADP+ <-> 2-Oxoglutarate + CO2 + NADPH  (cytosol)
   Genes: WP_027964275.1

9. 2 oxoglutarate decarboxylase, EC 4.1.1.71
   2-Oxoglutarate + H+ -> CO2 + Succinic semialdehyde  (cytosol)
   Genes: WP_051189112.1

10. Aconitase (half-reaction A, Citrate hydro-lyase), EC 4.2.1.3
   Citrate <-> Cis-Aconitate + H2O  (cytosol)
   Genes: WP_027964929.1

11. Malate dehydrogenase (ubiquinone 8 as acceptor)
   L-Malate + Ubiquinone-8 -> Oxaloacetate + Ubiquinol-8  (cytosol)
   Genes: WP_027964700.1

12. Malate dehydrogenase (menaquinone 8 as acceptor)
   L-Malate + Menaquinone 8 -> Menaquinol 8 + Oxaloacetate  (cytosol)
   Genes: WP_027964700.1

13. Succinate dehydrogenase, EC 1.3.5.1
   FADH2 + Fumarate -> FAD + Succinate  (cytosol)
   Genes: WP_027964635.1 and WP_027964636.1 and WP_027964637.1

Genes: WP_027963284.1, WP_027964929.1, WP_027963746.1, WP_027964274.1, WP_027963834.1, WP_027964275.1, WP_027964276.1, WP_027964700.1, WP_051189112.1, WP_027964635.1, WP_027964636.1, WP_027964637.1, WP_027963173.1, WP_027963174.1

Subsystem: Citric Acid Cycle